A KEGG organism pathway
Organism: Glaciihabitans sp. INWT7 (Prokaryotes > Bacteria > Actinomycetota > Glaciihabitans)
The steps and any description are KEGG's general ones. This genome's genes are matched to them by orthology.

Reaction sequence 1 (genes listed for only part of it):
Step 1: GTP => Formamidopyrimidine nucleoside triphosphate. GTP + H2O <=> Formamidopyrimidine nucleoside triphosphate (R00428, EC 3.5.4.16). Catalysed by GTP cyclohydrolase IA: folE (F1C58_14760).
Step 2: Formamidopyrimidine nucleoside triphosphate => 2,5-Diaminopyrimidine nucleoside triphosphate. Formamidopyrimidine nucleoside triphosphate + H2O <=> 2,5-Diaminopyrimidine nucleoside triphosphate + Formate (R05046, EC 3.5.4.16). Catalysed by GTP cyclohydrolase IA: folE.
Step 3: 2,5-Diaminopyrimidine nucleoside triphosphate <=> 2,5-Diamino-6-(5'-triphosphoryl-3',4'-trihydroxy-2'-oxopentyl)-amino-4-oxopyrimidine (R05048, EC 3.5.4.16). Catalysed by GTP cyclohydrolase IA: folE.
Step 4: 2,5-Diamino-6-(5'-triphosphoryl-3',4'-trihydroxy-2'-oxopentyl)-amino-4-oxopyrimidine => 7,8-Dihydroneopterin 3'-triphosphate. 7,8-Dihydroneopterin 3'-triphosphate + H2O <=> 2,5-Diamino-6-(5'-triphosphoryl-3',4'-trihydroxy-2'-oxopentyl)-amino-4-oxopyrimidine (R04639, EC 3.5.4.16). Catalysed by GTP cyclohydrolase IA: folE.
Step 5: 7,8-Dihydroneopterin 3'-triphosphate => Dihydroneopterin phosphate. Reaction R04638. No gene is listed for this step.
Step 6: Dihydroneopterin phosphate => 7,8-Dihydroneopterin. Reaction R04621. No gene is listed for this step.
* Alternative to steps 5-6: 7,8-Dihydroneopterin 3'-triphosphate => 7,8-Dihydroneopterin. 7,8-Dihydroneopterin 3'-triphosphate + 3 H2O <=> 7,8-Dihydroneopterin + 3 Orthophosphate (R04620, EC 3.1.3.1). Catalysed by alkaline phosphatase: F1C58_03470.
Step 7: 7,8-Dihydroneopterin => 6-(Hydroxymethyl)-7,8-dihydropterin. 7,8-Dihydroneopterin <=> Glycolaldehyde + 6-(Hydroxymethyl)-7,8-dihydropterin (R03504, EC 4.1.2.25). Catalysed by 7,8-dihydroneopterin aldolase/epimerase/oxygenase: folB (F1C58_14750).
Step 8: 6-(Hydroxymethyl)-7,8-dihydropterin => 6-Hydroxymethyl-7,8-dihydropterin diphosphate. ATP + 6-(Hydroxymethyl)-7,8-dihydropterin <=> AMP + 6-Hydroxymethyl-7,8-dihydropterin diphosphate (R03503, EC 2.7.6.3). Catalysed by 2-amino-4-hydroxy-6-hydroxymethyldihydropteridine diphosphokinase: folK (F1C58_14745).
Step 9: From the product of step 7: 6-(Hydroxymethyl)-7,8-dihydropterin => Dihydropteroate. 6-(Hydroxymethyl)-7,8-dihydropterin + 4-Aminobenzoate <=> Dihydropteroate + H2O (R03066, EC 2.5.1.15). Catalysed by dihydropteroate synthase: folP (F1C58_13355), folP (F1C58_14755).
Step 10: From the product of step 8: 6-Hydroxymethyl-7,8-dihydropterin diphosphate => Dihydropteroate. 6-Hydroxymethyl-7,8-dihydropterin diphosphate + 4-Aminobenzoate <=> Diphosphate + Dihydropteroate (R03067, EC 2.5.1.15). Catalysed by dihydropteroate synthase: folP.
Step 11: Dihydropteroate => Dihydrofolate. ATP + Dihydropteroate + L-Glutamate <=> ADP + Orthophosphate + Dihydrofolate (R02237, EC 6.3.2.12, 6.3.2.17). Catalysed by dihydrofolate synthase / folylpolyglutamate synthase: F1C58_09745.
Step 12: Dihydrofolate <=> Tetrahydrofolate. Reaction R00936 or R00939. No gene is listed for this step.

Reaction sequence 2 (genes listed for only part of it):
Step 1: GTP => (8S)-3',8-Cyclo-7,8-dihydroguanosine 5'-triphosphate. GTP + S-Adenosyl-L-methionine + Reduced acceptor <=> (8S)-3',8-Cyclo-7,8-dihydroguanosine 5'-triphosphate + 5'-Deoxyadenosine + L-Methionine + Acceptor (R09394, EC 4.1.99.22). Catalysed by GTP 3',8-cyclase: moaA (F1C58_03455).
Step 2: (8S)-3',8-Cyclo-7,8-dihydroguanosine 5'-triphosphate => Precursor Z. (8S)-3',8-Cyclo-7,8-dihydroguanosine 5'-triphosphate + H2O <=> Precursor Z + Diphosphate (R11372, EC 4.6.1.17). Catalysed by cyclic pyranopterin monophosphate synthase: F1C58_03480.
Step 3: Precursor Z => Molybdopterin. Precursor Z + 2 Thiocarboxy-[sulfur-carrier protein] <=> Molybdopterin + 2 Sulfur-carrier protein (R09395, EC 2.8.1.12). Catalysed by molybdopterin synthase catalytic subunit: F1C58_03475.
Step 4: Molybdopterin => Adenylated molybdopterin. Reaction R09726. No gene is listed for this step.
Step 5: Adenylated molybdopterin => Molybdoenzyme molybdenum cofactor. Adenylated molybdopterin + Molybdate <=> Molybdoenzyme molybdenum cofactor + AMP + H2O (R09735, EC 2.10.1.1). Catalysed by molybdopterin molybdotransferase: F1C58_03485, F1C58_08110.

Further reactions:
* GTP => 2,5-Diamino-6-(5-phospho-D-ribosylamino)pyrimidin-4(3H)-one. GTP + 4 H2O <=> Formate + 2,5-Diamino-6-(5-phospho-D-ribosylamino)pyrimidin-4(3H)-one + 2 Orthophosphate (R00425, EC 3.5.4.25). Catalysed by 3,4-dihydroxy 2-butanone 4-phosphate synthase / GTP cyclohydrolase II: ribB (F1C58_02700).
* 7,8-Dihydroneopterin => 7,8-Dihydroxanthopterin. 7,8-Dihydroneopterin + Oxygen <=> 7,8-Dihydroxanthopterin + Formate + Glycolaldehyde (R11037, EC 1.13.11.81). Catalysed by 7,8-dihydroneopterin aldolase/epimerase/oxygenase: folB.
* 7,8-Dihydroneopterin <=> 7,8-Dihydromonapterin (R11073, EC 5.1.99.8). Catalysed by 7,8-dihydroneopterin aldolase/epimerase/oxygenase: folB.
* Tetrahydrofolate <=> THF-L-glutamate. ATP + Tetrahydrofolate + L-Glutamate <=> ADP + Orthophosphate + THF-L-glutamate (R00942, EC 6.3.2.17). Catalysed by dihydrofolate synthase / folylpolyglutamate synthase: F1C58_09745.
* Chorismate => 4-Amino-4-deoxychorismate. Chorismate + L-Glutamine <=> 4-Amino-4-deoxychorismate + L-Glutamate (R01716, EC 2.6.1.85). Catalysed by para-aminobenzoate synthetase component II: F1C58_00080; para-aminobenzoate synthetase component I: F1C58_09250.
* 4-Amino-4-deoxychorismate => 4-Aminobenzoate. 4-Amino-4-deoxychorismate <=> 4-Aminobenzoate + Pyruvate (R05553, EC 4.1.3.38). Catalysed by 4-amino-4-deoxychorismate lyase: F1C58_05920.
* THF-polyglutamate <=> THF-polyglutamate. ATP + THF-polyglutamate(n) + L-Glutamate <=> ADP + Orthophosphate + THF-polyglutamate(n+1) (R04241, EC 6.3.2.17). Catalysed by dihydrofolate synthase / folylpolyglutamate synthase: F1C58_09745.

Name of this pathway: Folate biosynthesis - Glaciihabitans sp. INWT7
KEGG pathway gln00790
Class: Metabolism > Metabolism of cofactors and vitamins
